# Coenzyme metabolism > chlorophyll metabolism > chlorophyll catabolism > PAO-phyllobilin pathway > red chlorophyll catabolite reductase (RCCR)

Organism: Gossypium hirsutum
Source: MapMan bin assignment (PLAZA 5.0)

Genes assigned to this bin (2):
- Gohir.A11G192100
- Gohir.D11G198600

Identifier: 7.13.2.5.4
Parent bin: Coenzyme metabolism > chlorophyll metabolism > chlorophyll catabolism > PAO-phyllobilin pathway
